Entner-Doudoroff pathway in Stutzerimonas degradans

Class: Carbohydrate metabolism. Proteins placed by automatic annotation (unreviewed entries).

Member: phosphogluconate dehydratase (EC 4.2.1.12). Genes: edd (CXK95_18480, A0A1S8EZ39), edd (CXK95_04600, A0A8E2U1Q3)
  6-phospho-D-gluconate = 2-dehydro-3-deoxy-6-phospho-D-gluconate + H2O [RHEA:17277]
